Pathway: Toxoplasmosis - Odocoileus virginianus (white-tailed deer)
KEGG pathway ovr05145
Organism: Odocoileus virginianus (white-tailed deer) (Eukaryotes > Animals > Mammals > Artiodactyla)
Projected from a reference pathway through KEGG orthologs, so not all of it need apply to this organism.
Class: Human Diseases > Infectious disease: parasitic

## Interactions and regulation (reference wiring, genes placed by orthology)
  Key: -> activation, -| inhibition, => induced expression, =| repressed expression, --- binding, -+- dissociation, ..> indirect effect, -/- lost interaction, ... state change.
  IFNG --- IFNGR1/IFNGR2
  IFNGR1/IFNGR2 --- JAK1/JAK2
  JAK1/JAK2 -> STAT1 (phosphorylation)
  STAT1 -> CIITA
  STAT1 => NOS2
  CIITA => 110143069 [MHC2]/110152671 [MHC2]
  LY96 --- TLR4
  TLR4 -> MYD88
  MYD88 -> IRAK1/IRAK4
  IRAK1/IRAK4 -> TRAF6
  TRAF6 -> the complex of TAB1/TAB2 + MAP3K7
  SOCS1 -| JAK1/JAK2 (binding/association)
  LAMC1 group (LAMC1, LAMB1, LAMA1, LAMA2, LAMA3, LAMA5, LAMA4, LAMB3, LAMB4, LAMC2, LAMC3) --- ITGA6/ITGB1
  TLR2 -> MYD88
  MAP3K7 -> MAP2K3/MAP2K6; CHUK/IKBKB/IKBKG (phosphorylation)
  MAP3K7 -> MAPK9/MAPK10/MAPK8; MAPK3/MAPK1/110134021 [ERK] (phosphorylation, indirect effect)
  MAP2K3/MAP2K6 -> MAPK14 group (MAPK14, MAPK13, MAPK11, MAPK12) (phosphorylation)
  CHUK/IKBKB/IKBKG phosphorylates NFKBIA/NFKBIB
  NFKBIA/NFKBIB -+- NFKB1/RELA
  NFKB1/RELA => NOS2; IL12A/IL12B; TNF; BCL2/BCL2L1/110134740 [BCL2L1]; BIRC2 group (BIRC2, BIRC3, XIAP, BIRC7)
  BIRC2 group -| CASP9; CASP3
  CASP9 -> CASP3
  TNF --- TNFRSF1A
  CD40LG --- CD40
  CD40 => IL12A/IL12B (indirect effect)
  GNAI1/GNAI2/GNAO1 -> PIK3CG/PIK3R5/PIK3R6 (indirect effect)
  PIK3CG/PIK3R5/PIK3R6 -> PDPK1 via Phosphatidylinositol-3,4,5-trisphosphate
  PDPK1 -> AKT1/AKT3/AKT2 (phosphorylation)
  AKT1/AKT3/AKT2 -| BAD (phosphorylation)
  CYCS/110125735 [CYC]/139039020 [CYC] -> CASP9
  PPIF -> 110152398 [CCR5]
  110152398 [CCR5] -> GNAI1/GNAI2/GNAO1
  GNAI1/GNAI2/GNAO1 => IL12A/IL12B (indirect effect)
  IL10 --- IL10RA/110133969 [IL10RB]
  IL10RA/110133969 [IL10RB] --- JAK1/TYK2
  JAK1/TYK2 -> STAT3 (phosphorylation)
  STAT3 =| IL12A/IL12B (indirect effect)

## Genes
  BAD (110143615): Bcl-2-antagonist of cell death [K02158]
  BCL2 (110145364): apoptosis regulator Bcl-2 [K02161]
  CASP3 (110148264): caspase 3 [K02187; EC 3.4.22.56]
  NFKB1 (110142656): nuclear factor NF-kappa-B p105 subunit [K02580]
  NFKBIB (110122787): NF-kappa-B inhibitor beta [K02581]
  TNF (110146721): tumor necrosis factor superfamily, member 2 [K03156]
  TNFRSF1A (110128120): (RefSeq) tumor necrosis factor receptor superfamily member 1A [K03158]
  CD40 (110133347): (RefSeq) tumor necrosis factor receptor superfamily member 5 isoform X5 [K03160]
  CD40LG (110126004): (RefSeq) CD40 ligand [K03161]
  TRAF6 (110144875): TNF receptor-associated factor 6 [K03175; EC 2.3.2.27]
  110152398: C-C chemokine receptor type 5 [K04180]
  MAPK3 (110131754): mitogen-activated protein kinase 1/3 [K04371; EC 2.7.11.24]
  110134021: mitogen-activated protein kinase 1/3 [K04371; EC 2.7.11.24]
  MAPK1 (110147721): mitogen-activated protein kinase 1/3 [K04371; EC 2.7.11.24]
  CASP9 (110125015): caspase 9 [K04399; EC 3.4.22.62]
  TAB1 (110130039): TAK1-binding protein 1 [K04403]
  TAB2 (110137388): TAK1-binding protein 2 [K04404]
  MAP3K7 (110123644): mitogen-activated protein kinase kinase kinase 7 [K04427; EC 2.7.11.25]
  MAP2K3 (110151006): mitogen-activated protein kinase kinase 3 [K04432; EC 2.7.12.2]
  MAP2K6 (110145173): mitogen-activated protein kinase kinase 6 [K04433; EC 2.7.12.2]
  MAPK9 (110124700): mitogen-activated protein kinase 8/9/10 (c-Jun N-terminal kinase) [K04440; EC 2.7.11.24]
  MAPK10 (110142760): mitogen-activated protein kinase 8/9/10 (c-Jun N-terminal kinase) [K04440; EC 2.7.11.24]
  MAPK8 (110152500): mitogen-activated protein kinase 8/9/10 (c-Jun N-terminal kinase) [K04440; EC 2.7.11.24]
  MAPK14 (110126246): p38 MAP kinase [K04441; EC 2.7.11.24]
  MAPK13 (110126266): p38 MAP kinase [K04441; EC 2.7.11.24]
  MAPK11 (110130173): p38 MAP kinase [K04441; EC 2.7.11.24]
  MAPK12 (110130210): p38 MAP kinase [K04441; EC 2.7.11.24]
  JAK2 (110146883): Janus kinase 2 [K04447; EC 2.7.10.2]
  AKT1 (110139687): RAC serine/threonine-protein kinase [K04456; EC 2.7.11.1]
  AKT3 (110144907): RAC serine/threonine-protein kinase [K04456; EC 2.7.11.1]
  AKT2 (110150104): RAC serine/threonine-protein kinase [K04456; EC 2.7.11.1]
  CHUK (110122947): inhibitor of nuclear factor kappa-B kinase subunit alpha [K04467; EC 2.7.11.10]
  GNAO1 (110136824): guanine nucleotide-binding protein G(o) subunit alpha [K04534]
  110134740: Bcl-2-like 1 (apoptosis regulator Bcl-X) [K04570]
  BCL2L1 (110152239): Bcl-2-like 1 (apoptosis regulator Bcl-X) [K04570]
  GNAI1 (110130738): guanine nucleotide-binding protein G(i) subunit alpha [K04630]
  GNAI2 (110152227): guanine nucleotide-binding protein G(i) subunit alpha [K04630]
  IFNG (110129984): interferon gamma [K04687]
  STAT3 (110133809): signal transducer and activator of transcription 3 [K04692]
  SOCS1 (110129287): suppressor of cytokine signaling 1 [K04694]
  XIAP (110137701): E3 ubiquitin-protein ligase XIAP [K04725; EC 2.3.2.27]
  MYD88 (110151533): myeloid differentiation primary response protein MyD88 [K04729]
  IRAK1 (110136267): interleukin-1 receptor-associated kinase 1 [K04730; EC 2.7.11.1]
  IRAK4 (110132082): interleukin-1 receptor-associated kinase 4 [K04733; EC 2.7.11.1]
  NFKBIA (110122883): NF-kappa-B inhibitor alpha [K04734]
  RELA (110145932): transcription factor p65 [K04735]
  IFNGR1 (110130249): (RefSeq) interferon gamma receptor 1 isoform X1 [K05132]
  IFNGR2 (110133972): interferon gamma receptor 2 [K05133]
  IL10RA (110133020): (RefSeq) interleukin-10 receptor subunit alpha [K05134]
  110133969: interleukin-10 receptor subunit beta isoform X4 [K05135]
  LY96 (110142675): lymphocyte antigen 96 [K05400]
  IL12A (110152039): interleukin 12A [K05406]
  IL12B (110143648): interleukin 12B [K05425]
  IL10 (110141874): interleukin 10 [K05443]
  LAMC1 (110140181): laminin, gamma 1 [K05635]
  LAMB1 (110130601): laminin, beta 1 [K05636]
  LAMA1 (110127705): laminin, alpha 1/2 [K05637]
  LAMA2 (110134020): laminin, alpha 1/2 [K05637]
  ITGB1 (110124230): (RefSeq) integrin beta-1 [K05719]
  LAMA3 (110122891): laminin, alpha 3/5 [K06240]
  LAMA5 (110142079): laminin, alpha 3/5 [K06240]
  LAMA4 (110135389): laminin, alpha 4 [K06241]
  LAMB3 (110144322): laminin, beta 3 [K06244]
  LAMB4 (110130605): laminin, beta 4 [K06245]
  LAMC2 (110140185): laminin, gamma 2 [K06246]
  LAMC3 (110126121): laminin, gamma 3 [K06247]
  PDPK1 (110139606): 3-phosphoinositide dependent protein kinase-1 [K06276; EC 2.7.11.1]
  ITGA6 (110138895): (RefSeq) integrin alpha-6 isoform X1 [K06485]
  110143069: SLA class II histocompatibility antigen, DQ haplotype D alpha chain [K06752]
  110152671: HLA class II histocompatibility antigen, DR alpha chain [K06752]
  IKBKB (110129762): inhibitor of nuclear factor kappa-B kinase subunit beta [K07209; EC 2.7.11.10]
  IKBKG (110137460): inhibitor of nuclear factor kappa-B kinase subunit gamma [K07210]
  CIITA (110138046): MHC class II transactivator [K08060; EC 2.7.11.1]
  110125735: cytochrome c, somatic [K08738]
  CYCS (110127588): cytochrome c [K08738]
  139039020: cytochrome c [K08738]
  PPIF (110127751): peptidyl-prolyl isomerase F (cyclophilin D) [K09565; EC 5.2.1.8]
  TLR2 (110147410): (RefSeq) toll-like receptor 2 isoform X1 [K10159]
  TLR4 (110148483): (RefSeq) toll-like receptor 4 [K10160]
  JAK1 (110127507): Janus kinase 1 [K11217; EC 2.7.10.2]
  TYK2 (110142920): non-receptor tyrosine-protein kinase TYK2 [K11219; EC 2.7.10.2]
  STAT1 (110142373): signal transducer and activator of transcription 1 [K11220]
  LDLR (110137745): low-density lipoprotein receptor [K12473]
  NOS2 (110142748): nitric-oxide synthase, inducible [K13241; EC 1.14.13.39]
  TGFB1 (110141457): transforming growth factor beta-1 [K13375]
  TGFB2 (110149405): transforming growth factor beta-2 [K13376]
  TGFB3 (110126235): transforming growth factor beta-3 [K13377]
  BIRC2 (110131055): baculoviral IAP repeat-containing protein 2/3 [K16060]
  BIRC3 (110131057): baculoviral IAP repeat-containing protein 2/3 [K16060]
  BIRC7 (110125992): baculoviral IAP repeat-containing protein 7/8 [K16061]
  PIK3CG (110134547): phosphatidylinositol-4,5-bisphosphate 3-kinase catalytic subunit gamma [K21289; EC 2.7.1.153]
  PIK3R5 (110121804): phosphoinositide-3-kinase regulatory subunit 5/6 [K21290]
  PIK3R6 (110121819): phosphoinositide-3-kinase regulatory subunit 5/6 [K21290]
